MapMan bin: Coenzyme metabolism > tetrapyrrol biosynthesis > siroheme biosynthesis > uroporphyrinogen III methyltransferase
Species: Davidia involucrata
Database: MapMan bin assignment (PLAZA 5.0)
Identifier: 7.12.3.1
Parent bin: Coenzyme metabolism > tetrapyrrol biosynthesis > siroheme biosynthesis

Genes assigned to this bin (2):
- Dinv43913
- Dinv43914
